Organism: Oryza sativa Japonica Group

Receptors in cell-cell communication lists:
1. Os02g0740700: listed by PlantPhoneDB; from orthologs
2. Os03g0151800: listed by PlantPhoneDB; from orthologs
3. Os05g0415700: listed by PlantPhoneDB; from orthologs
4. Os10g0557900: listed by PlantPhoneDB; from orthologs
5. Q5JLX3: listed by PlantPhoneDB; from orthologs
6. Q67VB1: listed by PlantPhoneDB; from orthologs
7. Q6AT83: listed by PlantPhoneDB; from orthologs

Ligand: Os05g0517500